Arginine biosynthesis - Tarenaya hassleriana (spider flower)
KEGG pathway thj00220
Organism: Tarenaya hassleriana (spider flower) (Eukaryotes > Plants > Eudicots > Caper family)
Derived from the reference map by orthology, which does not show that the pathway is active here.
Class: Metabolism > Amino acid metabolism

[Ornithine biosynthesis, glutamate => ornithine (module M00028, complete in this genome)]
Step 1: L-Glutamate => N-Acetyl-L-glutamate. Acetyl-CoA + L-Glutamate <=> CoA + N-Acetyl-L-glutamate (R00259, EC 2.3.1.1). Catalysed by glutamate N-acetyltransferase / amino-acid N-acetyltransferase: 104815237; amino-acid N-acetyltransferase: 104804210.
Step 2: N-Acetyl-L-glutamate => N-Acetyl-L-glutamate 5-phosphate. ATP + N-Acetyl-L-glutamate <=> ADP + N-Acetyl-L-glutamate 5-phosphate (R02649, EC 2.7.2.8). Catalysed by acetylglutamate kinase: 104802261.
Step 3: N-Acetyl-L-glutamate 5-phosphate => N-Acetyl-L-glutamate 5-semialdehyde. N-Acetyl-L-glutamate 5-semialdehyde + Orthophosphate + NADP+ <=> N-Acetyl-L-glutamate 5-phosphate + NADPH + H+ (R03443, EC 1.2.1.38). Catalysed by N-acetyl-gamma-glutamyl-phosphate reductase: 104814570.
Step 4: N-Acetyl-L-glutamate 5-semialdehyde => N-Acetylornithine. N-Acetylornithine + 2-Oxoglutarate <=> N-Acetyl-L-glutamate 5-semialdehyde + L-Glutamate (R02283, EC 2.6.1.11). Catalysed by acetylornithine aminotransferase: 104813578, 104812451.
Step 5: N-Acetylornithine => L-Ornithine. N-Acetylornithine + H2O <=> Acetate + L-Ornithine (R00669, EC 3.5.1.14, 3.5.1.16). Catalysed by acetylornithine deacetylase: 104827763; aminoacylase: 104817223, 104824731. Alternatively: N-Acetylornithine + L-Glutamate <=> L-Ornithine + N-Acetyl-L-glutamate (R02282, EC 2.3.1.35). Catalysed by glutamate N-acetyltransferase / amino-acid N-acetyltransferase: 104815237.

[Arginine biosynthesis, ornithine => arginine (module M00844, complete in this genome)]
Step 1: Carbamoyl phosphate + L-Ornithine => L-Citrulline. Carbamoyl phosphate + L-Ornithine <=> Orthophosphate + L-Citrulline (R01398, EC 2.1.3.3). Catalysed by ornithine carbamoyltransferase: 104811378.
Step 2: L-Citrulline + L-Aspartate => N-(L-Arginino)succinate. ATP + L-Citrulline + L-Aspartate <=> AMP + Diphosphate + N-(L-Arginino)succinate (R01954, EC 6.3.4.5). Catalysed by argininosuccinate synthase: 104811595, 104825013.
Step 3: N-(L-Arginino)succinate => L-Arginine + Fumarate. N-(L-Arginino)succinate <=> Fumarate + L-Arginine (R01086, EC 4.3.2.1). Catalysed by argininosuccinate lyase: 104799791, 104806871.

[Ornithine-ammonia cycle (module M00978, partly present)]
Step 1: Ammonia => L-Glutamine. ATP + L-Glutamate + Ammonia <=> ADP + Orthophosphate + L-Glutamine (R00253, EC 6.3.1.2). Catalysed by glutamine synthetase: 104802940, 104805629, 104823838, 104826605, 104815345, 104821826, 104820336.
Step 2: L-Glutamine => Carbamoyl phosphate. 2 ATP + L-Glutamine + HCO3- + H2O <=> 2 ADP + Orthophosphate + L-Glutamate + Carbamoyl phosphate (R00575, EC 6.3.5.5). Catalysed by carbamoyl-phosphate synthase large subunit: 104800615, 104826356; carbamoyl-phosphate synthase small subunit: 104820363.
Step 3: Carbamoyl phosphate => L-Citrulline. Reaction R01398 (104811378), as in step 1 of module M00844.
Step 4: L-Citrulline => N-(L-Arginino)succinate. Reaction R01954 (104811595, 104825013), as in step 2 of module M00844.
Step 5: N-(L-Arginino)succinate => L-Arginine. Reaction R01086 (104799791, 104806871), as in step 3 of module M00844.
Step 6: L-Arginine => CO2 + Ammonia. Reaction R13308. No gene is listed for this step.

[Further reactions]
* N-Acetyl-L-citrulline => L-Citrulline. N-Acetyl-L-citrulline + H2O <=> Acetate + L-Citrulline (R09107, EC 3.5.1.16). Catalysed by acetylornithine deacetylase: 104827763.
* L-Arginine => L-Ornithine + Urea. L-Arginine + H2O <=> L-Ornithine + Urea (R00551, EC 3.5.3.1). Catalysed by arginase: 104826515, 104815244.
* L-Glutamate <=> Ammonia. L-Glutamate + NAD+ + H2O <=> 2-Oxoglutarate + Ammonia + NADH + H+ (R00243, EC 1.4.1.3). Catalysed by glutamate dehydrogenase (NAD(P)+): 104802868, 104801660, 104818299.
* L-Glutamate <=> Ammonia. L-Glutamate + NADP+ + H2O <=> 2-Oxoglutarate + Ammonia + NADPH + H+ (R00248, EC 1.4.1.3, 1.4.1.4). Catalysed by glutamate dehydrogenase (NAD(P)+): 104802868, 104801660, 104818299; glutamate dehydrogenase (NADP+): 104805919.
* L-Arginine <=> L-Citrulline. 2 L-Arginine + 4 Oxygen + 3 NADPH + 3 H+ <=> 2 Nitric oxide + 2 L-Citrulline + 3 NADP+ + 4 H2O (R00557, EC 1.14.13.39). Catalysed by nitric oxide-associated protein 1, plant: 104819450.
* L-Glutamine => Ammonia. L-Glutamine + H2O <=> L-Glutamate + Ammonia (R00256, EC 6.3.5.5). Catalysed by carbamoyl-phosphate synthase large subunit: 104800615, 104826356; carbamoyl-phosphate synthase small subunit: 104820363.
* Urea => Ammonia + HCO3-. Urea + 2 H2O <=> HCO3- + 2 Ammonia (R13420, EC 3.5.1.5). Catalysed by urease: 104807889.
* 2-Oxoglutarate => L-Glutamate. L-Alanine + 2-Oxoglutarate <=> Pyruvate + L-Glutamate (R00258, EC 2.6.1.2). Catalysed by alanine transaminase: 104812273; glutamate--glyoxylate aminotransferase: 104822983.
* 2-Oxoglutarate => L-Glutamate. L-Aspartate + 2-Oxoglutarate <=> Oxaloacetate + L-Glutamate (R00355, EC 2.6.1.1). Catalysed by aspartate aminotransferase, chloroplastic: 104804501; aspartate aminotransferase, cytoplasmic: 104808487, 104799079; aspartate aminotransferase, mitochondrial: 104800835, 104806627, 104799572.

[Modules complete in this genome]
* Ornithine biosynthesis, glutamate => ornithine (M00028)
* Arginine biosynthesis, ornithine => arginine (M00844)
